Histidine biosynthesis in Ilyobacter polytropus DSM 2926

Genome GCF_000165505.1 (Fusobacteriota); 11 of 11 orthologous groups present.

- PrsA, Phosphoribosylpyrophosphate synthetase (COG0462; EC 2.7.6.1): ILYOP_RS07710 (WP_013387978.1, 319 aa)
  D-ribose 5-phosphate + ATP = 5-phospho-alpha-D-ribose 1-diphosphate + AMP + H(+)
- HisG, ATP phosphoribosyltransferase (COG0040; EC 2.4.2.17): ILYOP_RS13775 (WP_013389112.1, 205 aa)
  1-(5-phospho-beta-D-ribosyl)-ATP + diphosphate = 5-phospho-alpha-D-ribose 1-diphosphate + ATP
- HisI2, Phosphoribosyl-ATP pyrophosphohydrolase (COG0140; EC 3.6.1.31): ILYOP_RS13810 (WP_013389119.1, 202 aa)
  1-(5-phospho-beta-D-ribosyl)-ATP + H2O = 1-(5-phospho-beta-D-ribosyl)-5'-AMP + diphosphate + H(+)
- HisI1, Phosphoribosyl-AMP cyclohydrolase (COG0139; EC 3.5.4.19): ILYOP_RS13810 (WP_013389119.1, 202 aa)
  1-(5-phospho-beta-D-ribosyl)-5'-AMP + H2O = 1-(5-phospho-beta-D-ribosyl)-5-[(5-phospho-beta-D-ribosylamino)methylideneamino]imidazole-4-carboxamide
- HisA, Phosphoribosylformimino-5-aminoimidazole carboxamide ribonucleotide (ProFAR) isomerase (COG0106; EC 5.3.1.16): ILYOP_RS13800 (WP_013389117.1, 232 aa)
  1-(5-phospho-beta-D-ribosyl)-5-[(5-phospho-beta-D-ribosylamino)methylideneamino]imidazole-4-carboxamide = 5-[(5-phospho-1-deoxy-D-ribulos-1-ylimino)methylamino]-1-(5-phospho-beta-D-ribosyl)imidazole-4-carboxamide
- HisF, Imidazole glycerol-phosphate, synthase subunit (COG0107; EC 4.3.2.10): ILYOP_RS13805 (WP_013389118.1, 252 aa)
  5-[(5-phospho-1-deoxy-D-ribulos-1-ylimino)methylamino]-1-(5-phospho-beta-D-ribosyl)imidazole-4-carboxamide + L-glutamine = D-erythro-1-(imidazol-4-yl)glycerol 3-phosphate + 5-amino-1-(5-phospho-beta-D-ribosyl)imidazole-4-carboxamide + L-glutamate + H(+)
- HisH, Imidazole glycerol-phosphate synthase, glutamine amidotransferase subunit (COG0118; EC 4.3.2.10): ILYOP_RS13795 (WP_013389116.1, 204 aa)
  5-[(5-phospho-1-deoxy-D-ribulos-1-ylimino)methylamino]-1-(5-phospho-beta-D-ribosyl)imidazole-4-carboxamide + L-glutamine = D-erythro-1-(imidazol-4-yl)glycerol 3-phosphate + 5-amino-1-(5-phospho-beta-D-ribosyl)imidazole-4-carboxamide + L-glutamate + H(+)
- HisB2, Imidazole glycerol-phosphate dehydratase (COG0131; EC 4.2.1.19): ILYOP_RS13790 (WP_013389115.1, 194 aa)
  D-erythro-1-(imidazol-4-yl)glycerol 3-phosphate = 3-(imidazol-4-yl)-2-oxopropyl phosphate + H2O
- HisB1/GmhB, Histidinol phosphatase, HAD superfamily (COG0241; EC 3.1.3.15): ILYOP_RS09385 (WP_013388292.1, 187 aa)
  L-histidinol phosphate + H2O = L-histidinol + phosphate
- HIS2, Histidinol phosphatase, PHP family (COG1387; EC 3.1.3.15): ILYOP_RS03750 (WP_013387191.1, 266 aa), ILYOP_RS11545 (WP_013388678.1, 249 aa)
  L-histidinol phosphate + H2O = L-histidinol + phosphate
- HisD, Histidinol dehydrogenase (COG0141; EC 1.1.1.23): ILYOP_RS13780 (WP_013389113.1, 427 aa)
  L-histidinol + 2 NAD(+) + H2O = L-histidine + 2 NADH + 3 H(+)
